# Folate biosynthesis - Nodularia sphaerocarpa
KEGG pathway nsph00790
Organism: Nodularia sphaerocarpa (Prokaryotes > Bacteria > Cyanobacteriota > Nodularia)
The steps and any description are KEGG's general ones. This genome's genes are matched to them by orthology.
Class: Metabolism > Metabolism of cofactors and vitamins

PreQ1 biosynthesis, GTP => 7-Aminomethyl-7-deazaguanine (module M00988, complete in this genome)
Step 1: GTP => Formamidopyrimidine nucleoside triphosphate. GTP + H2O <=> Formamidopyrimidine nucleoside triphosphate (R00428, EC 3.5.4.16). Catalysed by GTP cyclohydrolase IA: folE_1 (BDGGKGIB_01043), folE_2 (BDGGKGIB_04215).
Step 2: Formamidopyrimidine nucleoside triphosphate => 2,5-Diaminopyrimidine nucleoside triphosphate. Formamidopyrimidine nucleoside triphosphate + H2O <=> 2,5-Diaminopyrimidine nucleoside triphosphate + Formate (R05046, EC 3.5.4.16). Catalysed by GTP cyclohydrolase IA: folE_1, folE_2.
Step 3: 2,5-Diaminopyrimidine nucleoside triphosphate <=> 2,5-Diamino-6-(5'-triphosphoryl-3',4'-trihydroxy-2'-oxopentyl)-amino-4-oxopyrimidine (R05048, EC 3.5.4.16). Catalysed by GTP cyclohydrolase IA: folE_1, folE_2.
Step 4: 2,5-Diamino-6-(5'-triphosphoryl-3',4'-trihydroxy-2'-oxopentyl)-amino-4-oxopyrimidine => 7,8-Dihydroneopterin 3'-triphosphate. 7,8-Dihydroneopterin 3'-triphosphate + H2O <=> 2,5-Diamino-6-(5'-triphosphoryl-3',4'-trihydroxy-2'-oxopentyl)-amino-4-oxopyrimidine (R04639, EC 3.5.4.16). Catalysed by GTP cyclohydrolase IA: folE_1, folE_2.
Step 5: 7,8-Dihydroneopterin 3'-triphosphate => 6-Carboxy-5,6,7,8-tetrahydropterin. 7,8-Dihydroneopterin 3'-triphosphate + H2O <=> 6-Carboxy-5,6,7,8-tetrahydropterin + Acetaldehyde + Triphosphate (R09959, EC 4.1.2.50). Catalysed by 6-pyruvoyltetrahydropterin/6-carboxytetrahydropterin synthase: queD (BDGGKGIB_03353).
Step 6: 6-Carboxy-5,6,7,8-tetrahydropterin => 7-Carboxy-7-carbaguanine. 6-Carboxy-5,6,7,8-tetrahydropterin <=> 7-Carboxy-7-carbaguanine + Ammonia (R10002, EC 4.3.99.3). Catalysed by 7-carboxy-7-deazaguanine synthase: queE (BDGGKGIB_02673).
Step 7: 7-Carboxy-7-carbaguanine => 7-Cyano-7-carbaguanine. 2 ATP + Ammonia + 7-Carboxy-7-carbaguanine <=> 2 AMP + 2 Diphosphate + 7-Cyano-7-carbaguanine (R09978, EC 6.3.4.20). Catalysed by 7-cyano-7-deazaguanine synthase: queC (BDGGKGIB_01380).
Step 8: 7-Cyano-7-carbaguanine => 7-Aminomethyl-7-carbaguanine. 7-Aminomethyl-7-carbaguanine + 2 NADP+ <=> 7-Cyano-7-carbaguanine + 2 NADPH + 2 H+ (R07605, EC 1.7.1.13). Catalysed by 7-cyano-7-deazaguanine reductase: queF (BDGGKGIB_04293).

Molybdenum cofactor biosynthesis, GTP => molybdenum cofactor (module M00880, complete in this genome)
Step 1: GTP => (8S)-3',8-Cyclo-7,8-dihydroguanosine 5'-triphosphate. GTP + S-Adenosyl-L-methionine + Reduced acceptor <=> (8S)-3',8-Cyclo-7,8-dihydroguanosine 5'-triphosphate + 5'-Deoxyadenosine + L-Methionine + Acceptor (R09394, EC 4.1.99.22). Catalysed by GTP 3',8-cyclase: moaA (BDGGKGIB_03591).
Step 2: (8S)-3',8-Cyclo-7,8-dihydroguanosine 5'-triphosphate => Precursor Z. (8S)-3',8-Cyclo-7,8-dihydroguanosine 5'-triphosphate + H2O <=> Precursor Z + Diphosphate (R11372, EC 4.6.1.17). Catalysed by cyclic pyranopterin monophosphate synthase: moaC (BDGGKGIB_02366).
Step 3: Precursor Z => Molybdopterin. Precursor Z + 2 Thiocarboxy-[sulfur-carrier protein] <=> Molybdopterin + 2 Sulfur-carrier protein (R09395, EC 2.8.1.12). Catalysed by molybdopterin synthase catalytic subunit: moaE (BDGGKGIB_04522).
Step 4: Molybdopterin => Adenylated molybdopterin. ATP + Molybdopterin <=> Diphosphate + Adenylated molybdopterin (R09726, EC 2.7.7.75). Catalysed by molybdopterin adenylyltransferase: moaB (BDGGKGIB_02255).
Step 5: Adenylated molybdopterin => Molybdoenzyme molybdenum cofactor. Adenylated molybdopterin + Molybdate <=> Molybdoenzyme molybdenum cofactor + AMP + H2O (R09735, EC 2.10.1.1). Catalysed by molybdopterin molybdotransferase: moeA (BDGGKGIB_01705).

Tetrahydrofolate biosynthesis, GTP => THF (module M00126, partly present)
Step 1: GTP => Formamidopyrimidine nucleoside triphosphate. Reaction R00428 (folE_1, folE_2), as in step 1 of module M00988.
Step 2: Formamidopyrimidine nucleoside triphosphate => 2,5-Diaminopyrimidine nucleoside triphosphate. Reaction R05046 (folE_1, folE_2), as in step 2 of module M00988.
Step 3: 2,5-Diaminopyrimidine nucleoside triphosphate => 2,5-Diamino-6-(5'-triphosphoryl-3',4'-trihydroxy-2'-oxopentyl)-amino-4-oxopyrimidine. Reaction R05048 (folE_1, folE_2), as in step 3 of module M00988.
Step 4: 2,5-Diamino-6-(5'-triphosphoryl-3',4'-trihydroxy-2'-oxopentyl)-amino-4-oxopyrimidine => 7,8-Dihydroneopterin 3'-triphosphate. Reaction R04639 (folE_1, folE_2), as in step 4 of module M00988.
Step 5: 7,8-Dihydroneopterin 3'-triphosphate => Dihydroneopterin phosphate. Reaction R04638. No gene is listed for this step.
Step 6: Dihydroneopterin phosphate => 7,8-Dihydroneopterin. Reaction R04621. No gene is listed for this step.
Step 7: 7,8-Dihydroneopterin => 6-(Hydroxymethyl)-7,8-dihydropterin. 7,8-Dihydroneopterin <=> Glycolaldehyde + 6-(Hydroxymethyl)-7,8-dihydropterin (R03504, EC 4.1.2.25). Catalysed by 7,8-dihydroneopterin aldolase/epimerase/oxygenase: folB (BDGGKGIB_00610).
Step 8: 6-(Hydroxymethyl)-7,8-dihydropterin => 6-Hydroxymethyl-7,8-dihydropterin diphosphate. ATP + 6-(Hydroxymethyl)-7,8-dihydropterin <=> AMP + 6-Hydroxymethyl-7,8-dihydropterin diphosphate (R03503, EC 2.7.6.3). Catalysed by 2-amino-4-hydroxy-6-hydroxymethyldihydropteridine diphosphokinase: folK (BDGGKGIB_01464).
Step 9: From the product of step 7: 6-(Hydroxymethyl)-7,8-dihydropterin => Dihydropteroate. 6-(Hydroxymethyl)-7,8-dihydropterin + 4-Aminobenzoate <=> Dihydropteroate + H2O (R03066, EC 2.5.1.15). Catalysed by dihydropteroate synthase: folP (BDGGKGIB_00849).
Step 10: From the product of step 8: 6-Hydroxymethyl-7,8-dihydropterin diphosphate => Dihydropteroate. 6-Hydroxymethyl-7,8-dihydropterin diphosphate + 4-Aminobenzoate <=> Diphosphate + Dihydropteroate (R03067, EC 2.5.1.15). Catalysed by dihydropteroate synthase: folP.
Step 11: Dihydropteroate => Dihydrofolate. ATP + Dihydropteroate + L-Glutamate <=> ADP + Orthophosphate + Dihydrofolate (R02237, EC 6.3.2.12, 6.3.2.17). Catalysed by dihydrofolate synthase / folylpolyglutamate synthase: fpgS (BDGGKGIB_03541).
Step 12: Dihydrofolate <=> Tetrahydrofolate. Reaction R00936 or R00939. No gene is listed for this step.

Further reactions
GTP => 2,5-Diamino-6-(5-phospho-D-ribosylamino)pyrimidin-4(3H)-one. GTP + 4 H2O <=> Formate + 2,5-Diamino-6-(5-phospho-D-ribosylamino)pyrimidin-4(3H)-one + 2 Orthophosphate (R00425, EC 3.5.4.25). Catalysed by 3,4-dihydroxy 2-butanone 4-phosphate synthase / GTP cyclohydrolase II: ribBA (BDGGKGIB_03284).
7,8-Dihydroneopterin 3'-triphosphate => 6-Pyruvoyltetrahydropterin. 7,8-Dihydroneopterin 3'-triphosphate <=> 6-Pyruvoyltetrahydropterin + Triphosphate (R04286, EC 4.2.3.12). Catalysed by 6-pyruvoyltetrahydropterin/6-carboxytetrahydropterin synthase: queD.
7,8-Dihydroneopterin => 7,8-Dihydroxanthopterin. 7,8-Dihydroneopterin + Oxygen <=> 7,8-Dihydroxanthopterin + Formate + Glycolaldehyde (R11037, EC 1.13.11.81). Catalysed by 7,8-dihydroneopterin aldolase/epimerase/oxygenase: folB.
7,8-Dihydroneopterin <=> 7,8-Dihydromonapterin (R11073, EC 5.1.99.8). Catalysed by 7,8-dihydroneopterin aldolase/epimerase/oxygenase: folB.
Tetrahydrofolate <=> THF-L-glutamate. ATP + Tetrahydrofolate + L-Glutamate <=> ADP + Orthophosphate + THF-L-glutamate (R00942, EC 6.3.2.17). Catalysed by dihydrofolate synthase / folylpolyglutamate synthase: fpgS.
4a-Hydroxytetrahydrobiopterin => Dihydrobiopterin. 4a-Hydroxytetrahydrobiopterin <=> Dihydrobiopterin + H2O (R04734, EC 4.2.1.96). Catalysed by 4a-hydroxytetrahydrobiopterin dehydratase: BDGGKGIB_03358.
Molybdoenzyme molybdenum cofactor => Guanylyl molybdenum cofactor. Molybdoenzyme molybdenum cofactor + GTP <=> Guanylyl molybdenum cofactor + Diphosphate (R11581, EC 2.7.7.77). Catalysed by molybdenum cofactor guanylyltransferase: mobA (BDGGKGIB_00582).
Chorismate => 4-Amino-4-deoxychorismate. Chorismate + L-Glutamine <=> 4-Amino-4-deoxychorismate + L-Glutamate (R01716, EC 2.6.1.85). Catalysed by para-aminobenzoate synthetase: pabB (BDGGKGIB_02343).
4-Amino-4-deoxychorismate => 4-Aminobenzoate. 4-Amino-4-deoxychorismate <=> 4-Aminobenzoate + Pyruvate (R05553, EC 4.1.3.38). Catalysed by 4-amino-4-deoxychorismate lyase: ilvE (BDGGKGIB_01065).
THF-polyglutamate <=> THF-polyglutamate. ATP + THF-polyglutamate(n) + L-Glutamate <=> ADP + Orthophosphate + THF-polyglutamate(n+1) (R04241, EC 6.3.2.17). Catalysed by dihydrofolate synthase / folylpolyglutamate synthase: fpgS.

Modules complete in this genome
Molybdenum cofactor biosynthesis, GTP => molybdenum cofactor (M00880)
PreQ1 biosynthesis, GTP => 7-Aminomethyl-7-deazaguanine (M00988)
